# Or4f5
Organism: Rattus norvegicus (translated from human by orthology)
Evidence: text mining, prediction, high-throughput screens or automatic expansion of pathway diagrams; not curated as such by hand
Identifier: A0A8I6A6A0

Text-mined or predicted regulation:
Transcription factors without a cited paper, each regulates transcription of Or4f5: A0A8I5ZMQ8 [PAZAR, DoRothEA confidence D]